Organism: Marinithermus hydrothermalis DSM 14884. Proteins placed by automatic annotation (unreviewed entries).

Sub-pathway: cob(II)yrinate a,c-diamide from sirohydrochlorin (anaerobic route)
Step 10 of 10: cobyrinate a,c-diamide synthase (glutamine-hydrolyzing) (EC 6.3.5.11). Genes: cbiA (Marky_1996, F2NMY6)
  cob(II)yrinate + 2 L-glutamine + 2 ATP + 2 H2O = cob(II)yrinate a,c diamide + 2 L-glutamate + 2 ADP + 2 phosphate + 2 H(+) [RHEA:26289]

Sub-pathway: adenosylcobalamin from cob(II)yrinate a,c-diamide
Step 2 of 7: corrinoid adenosyltransferase (EC 2.5.1.17). Genes: Marky_1767 (F2NPK1)
  2 cob(II)alamin + reduced [electron-transfer flavoprotein] + 2 ATP = 2 adenosylcob(III)alamin + 2 triphosphate + oxidized [electron-transfer flavoprotein] + 3 H(+) [RHEA:28671]
  2 cob(II)yrinate a,c diamide + reduced [electron-transfer flavoprotein] + 2 ATP = 2 adenosylcob(III)yrinate a,c-diamide + 2 triphosphate + oxidized [electron-transfer flavoprotein] + 3 H(+) [RHEA:11528]
Step 7 of 7: adenosylcobinamide-GDP ribazoletransferase (EC 2.7.8.26). Genes: cobS (Marky_1992, F2NMY2)
  alpha-ribazole 5'-phosphate + adenosylcob(III)inamide-GDP = adenosylcob(III)alamin 5'-phosphate + GMP + H(+) [RHEA:23560]
  alpha-ribazole + adenosylcob(III)inamide-GDP = adenosylcob(III)alamin + GMP + H(+) [RHEA:16049]

Not placed at a step:
Other members. Genes: cobQ (Marky_1994, F2NMY4)

Pathway: adenosylcobalamin biosynthesis (cofactor biosynthesis) in Marinithermus hydrothermalis DSM 14884.
